Folate biosynthesis in Limihaloglobus sulfuriphilus SM-Chi-D1

Genome GCF_001999965.1 (Planctomycetota); 6 of 9 orthologous groups present.

- FolE, GTP cyclohydrolase I (COG0302; EC 3.5.4.16): SMSP2_RS06155 (WP_146683119.1, 192 aa)
- NIF3, GTP cyclohydrolase II (COG0327; EC 3.5.4.16): SMSP2_RS06110 (WP_146683110.1, 371 aa)
- PhoA, Alkaline phosphatase (COG1785; EC 3.1.3.1): SMSP2_RS05540 (WP_146683001.1, 419 aa), SMSP2_RS07165 (WP_146683302.1, 529 aa)
- FolK, 7,8-dihydro-6-hydroxymethylpterin-pyrophosphokinase (COG0801; EC 2.7.6.3): SMSP2_RS06120 (WP_146683112.1, 364 aa)
- FolP, Dihydropteroate synthase (COG0294; EC 2.5.1.15): SMSP2_RS06250 (WP_146683137.1, 277 aa)
- FolC, Folylpolyglutamate synthase/Dihydrofolate synthase (COG0285; EC 6.3.2.12;EC 6.3.2.17): SMSP2_RS01095 (WP_146682187.1, 484 aa)
Not found in this genome: FolE2 (COG1469), FolB (COG1539), FolA (COG0262)
